Photosynthesis > photophosphorylation > photosystem II > PS-II complex > component PsbY
Aegilops tauschii, MapMan bin assignment (PLAZA 5.0)

Identifier: 1.1.1.2.13
Parent bin: Photosynthesis > photophosphorylation > photosystem II > PS-II complex

Genes assigned to this bin (1):
- AET7Gv20782400
